Tricarboxylic acid cycle in Rickettsia akari str. Hartford

Class: Carbohydrate metabolism. Proteins placed by automatic annotation (unreviewed entries).

Sub-pathway: isocitrate from oxaloacetate
Step 1 of 2: citrate synthase (unknown stereospecificity) (EC 2.3.3.16); citrate (Si)-synthase (EC 2.3.3.1). Genes: gltA (A1C_06540, A8GQ56)
  oxaloacetate + acetyl-CoA + H2O = citrate + CoA + H(+) [RHEA:16845]
Step 2 of 2: aconitate hydratase (EC 4.2.1.3); 2-methylisocitrate dehydratase (EC 4.2.1.99). Genes: A1C_06180 (A8GPZ2)
  citrate = D-threo-isocitrate [RHEA:10336]
  (2S,3R)-3-hydroxybutane-1,2,3-tricarboxylate = 2-methyl-cis-aconitate + H2O [RHEA:17941]

Sub-pathway: succinate from succinyl-CoA (ligase route)
Step 1 of 1: succinate--CoA ligase (ADP-forming) (EC 6.2.1.5); succinate--CoA ligase (GDP-forming) (EC 6.2.1.4). Genes: sucD (A1C_03215, A8GNF4)
  succinate + ATP + CoA = succinyl-CoA + ADP + phosphate [RHEA:17661]
  GTP + succinate + CoA = succinyl-CoA + GDP + phosphate [RHEA:22120]

Sub-pathway: fumarate from succinate (eukaryal route)
Step 1 of 1: succinate dehydrogenase (EC 1.3.5.1). Genes: A1C_00380 (A8GLY4), sdhA (A1C_00955, A8GM96)
  a quinone + succinate = fumarate + a quinol [RHEA:40523]

Sub-pathway: (S)-malate from fumarate
Step 1 of 1: fumarate hydratase (EC 4.2.1.2). Genes: fumC (A1C_05130, A8GPF5)
  (S)-malate = fumarate + H2O [RHEA:12460]

Not placed at a step:
Other members. Genes: A1C_00930 (A8GM91), A1C_00940 (A8GM93)
